# Xanthomonas graminis pv. graminis ART-Xtg9

Carbohydrate-active enzymes of this genome, by CAZy family (locus or protein name [GenBank protein]).
Taxonomy ID: 134874
Lineage: cellular organisms; Bacteria; Pseudomonadati; Pseudomonadota; Gammaproteobacteria; Lysobacterales; Lysobacteraceae; Xanthomonas; Xanthomonas translucens group; Xanthomonas graminis
Glycoside Hydrolases (GH) in 72 proteins; GlycosylTransferases (GT) in 38 proteins; Polysaccharide Lyases (PL) in 2 proteins; Carbohydrate Esterases (CE) in 5 proteins; Carbohydrate-Binding Modules (CBM) in 13 proteins

GH2
  KM579_07630 [WIH09870.1]
  KM579_18010 [WIH08286.1]
GH3
  KM579_20205 [WIH10770.1]
  KM579_12250 [WIH07382.1]
  KM579_09790 [WIH10206.1]
  KM579_14630 (NagZ) [WIH07761.1]
  KM579_04015 [WIH09316.1]
GH5
  KM579_03115 [WIH09190.1]
  KM579_02125 (fragment) [WIH09040.1]
  KM579_03120 [WIH09191.1]
  KM579_03110 [WIH09189.1]
GH5+CBM2
  KM579_20065 [WIH08601.1]
GH6
  KM579_05280 [WIH09514.1]
GH9
  KM579_08400 [WIH09981.1]
GH10
  KM579_20355 [WIH10772.1]
  KM579_20345 [WIH08647.1]
GH12
  KM579_17780 [WIH08256.1]
GH13
  KM579_04875 [WIH09450.1]
  KM579_18795 (TreS) [WIH08400.1]
  KM579_18535 (TreY) [WIH08368.1]
GH15
  KM579_15755 [WIH07935.1]
  KM579_00160 [WIH08749.1]
GH18
  KM579_07640 [WIH09871.1]
GH20
  KM579_07635 [WIH10493.1]
GH23
  KM579_17955 [WIH08279.1]
  KM579_09270 [WIH10126.1]
GH23+CBM50
  KM579_07295 [WIH09812.1]
GH27
  KM579_08295 [WIH09961.1]
GH28
  KM579_18215 [WIH08319.1]
  KM579_08515 [WIH10001.1]
GH29
  KM579_14735 [WIH10640.1]
GH30
  KM579_14480 [WIH10634.1]
GH31
  KM579_11130 [WIH10557.1]
  KM579_12355 [WIH07397.1]
GH33
  KM579_07120 [WIH09788.1]
GH35
  KM579_08165 [WIH10509.1]
GH37
  KM579_20075 (TreA) [WIH08603.1]
GH42
  KM579_01010 [WIH08873.1]
GH43
  KM579_20375 [WIH08652.1]
  KM579_08245 [WIH09954.1]
GH43+CBM91
  KM579_20210 [WIH10771.1]
  KM579_03460 [WIH09235.1]
GH51
  KM579_14830 [WIH10642.1]
GH67
  KM579_20225 [WIH08625.1]
GH77
  KM579_18530 (MalQ) [WIH08367.1]
GH84
  KM579_19110 [WIH08456.1]
GH92
  KM579_18805 (fragment) [WIH08402.1]
GH94
  KM579_02040 [WIH10356.1]
GH95
  KM579_12350 [WIH10587.1]
GH97
  KM579_14860 [WIH07800.1]
GH103
  KM579_12150 [WIH10581.1]
  KM579_18210 (MltB) [WIH08318.1]
  KM579_03040 [WIH10383.1]
GH108
  KM579_11690 [WIH07291.1]
GH113
  KM579_04860 [WIH10428.1]
GH121
  KM579_08240 [WIH09953.1]
GH127
  KM579_13460 [WIH07575.1]
GH144
  KM579_13055 [WIH07513.1]
GH146
  KM579_14865 [WIH07801.1]
  KM579_08290 [WIH09960.1]
GH186
  KM579_20815 [WIH08716.1]
GH189+GH94
  KM579_06865 [WIH10473.1]
GHnc
  KM579_14915 [WIH07811.1]
  KM579_06435 (MltG) [WIH09687.1]
  KM579_18205 [WIH08317.1]
GHnc+GH13
  KM579_18800 [WIH08401.1]
GT1
  KM579_03685 [WIH09269.1]
GT2
  KM579_04430 [WIH10420.1]
  KM579_00465 [WIH08790.1]
  KM579_00205 [WIH08756.1]
  KM579_18495 (MdoH) [WIH08364.1]
  KM579_07880 [WIH09908.1]
  KM579_10700 [WIH07151.1]
  KM579_04825 [WIH09445.1]
  KM579_18865 [WIH08413.1]
  KM579_06895 [WIH09753.1]
  KM579_19930 [WIH08582.1]
GT2+GT2
  KM579_04435 [WIH09378.1]
GT2+GTnc
  KM579_07065 [WIH09779.1]
GT4
  KM579_05850 [WIH09604.1]
  KM579_16090 (fragment) [WIH07983.1]
  KM579_05030 [WIH09475.1]
  KM579_09520 [WIH10163.1]
  KM579_10990 [WIH07179.1]
  KM579_10985 [WIH07178.1]
GT5
  KM579_18515 (GlgA) [WIH08366.1]
GT9
  KM579_06030 [WIH09628.1]
GT19
  KM579_08870 (LpxB) [WIH10519.1]
GT20
  KM579_15760 (OtsA) [WIH07936.1]
GT26
  KM579_09545 [WIH10167.1]
GT30
  KM579_05045 (WaaA) [WIH09478.1]
GT41
  KM579_05290 [WIH09516.1]
GT51
  KM579_06600 (PbpC) [WIH09713.1]
  KM579_16540 [WIH08055.1]
  KM579_07070 (MrcB) [WIH09780.1]
  KM579_07875 (MtgA) [WIH09907.1]
GT70
  KM579_09535 (fragment) [WIH10533.1]
GT94
  KM579_09525 [WIH10164.1]
GT119
  KM579_18225 (RodA) [WIH08321.1]
  KM579_17420 (FtsW) [WIH08194.1]
GT121
  KM579_18870 [WIH08414.1]
GTnc
  KM579_04790 [WIH09439.1]
  KM579_18875 [WIH08415.1]
PL1
  KM579_08130 [WIH09942.1]
PL4
  KM579_17775 [WIH08255.1]
CE4
  KM579_16245 (PuuE) [WIH08008.1]
CE8
  KM579_08520 [WIH10514.1]
CE9
  KM579_17975 (NagA) [WIH08282.1]
CE11
  KM579_17385 [WIH08189.1]
CE20
  KM579_20220 [WIH08624.1]
CBM13+CBM13
  KM579_15525 [WIH10665.1]
CBM48+GH13
  KM579_18525 (TreZ) [WIH10730.1]
  KM579_18545 (GlgX) [WIH08370.1]
  KM579_12465 (GlgX) [WIH07415.1]
  KM579_18790 (GlgB) [WIH08399.1]
CBM50
  KM579_12555 [WIH07431.1]
  KM579_04175 [WIH09339.1]
  KM579_18900 [WIH08420.1]
CBM63
  KM579_18020 [WIH08288.1]